A KEGG organism pathway
Organism: Limosilactobacillus fermentum F-6 (Prokaryotes > Bacteria > Bacilli > Limosilactobacillus)
Projected from a reference pathway through KEGG orthologs, so not all of it need apply to this organism.

[Reaction sequence 1]
Step 1: 5-(2-Hydroxyethyl)-4-methylthiazole => 4-Methyl-5-(2-phosphooxyethyl)thiazole. ATP + 5-(2-Hydroxyethyl)-4-methylthiazole <=> ADP + 4-Methyl-5-(2-phosphooxyethyl)thiazole (R04448, EC 2.7.1.50). Catalysed by hydroxyethylthiazole kinase: LBFF_0842.
Step 2: New starting compound: 4-Amino-5-hydroxymethyl-2-methylpyrimidine => 4-Amino-2-methyl-5-(phosphooxymethyl)pyrimidine. ATP + 4-Amino-5-hydroxymethyl-2-methylpyrimidine <=> ADP + 4-Amino-2-methyl-5-(phosphooxymethyl)pyrimidine (R03471, EC 2.7.1.49). Catalysed by hydroxymethylpyrimidine/phosphomethylpyrimidine kinase: LBFF_0839, LBFF_0841.
Step 3: 4-Amino-2-methyl-5-(phosphooxymethyl)pyrimidine => 4-Amino-5-hydroxymethyl-2-methylpyrimidine diphosphate. ATP + 4-Amino-2-methyl-5-(phosphooxymethyl)pyrimidine <=> ADP + 4-Amino-5-hydroxymethyl-2-methylpyrimidine diphosphate (R04509, EC 2.7.4.7). Catalysed by hydroxymethylpyrimidine/phosphomethylpyrimidine kinase: LBFF_0839, LBFF_0841.
Step 4: 4-Amino-5-hydroxymethyl-2-methylpyrimidine diphosphate + 4-Methyl-5-(2-phosphooxyethyl)thiazole => Thiamin monophosphate. 4-Amino-5-hydroxymethyl-2-methylpyrimidine diphosphate + 4-Methyl-5-(2-phosphooxyethyl)thiazole <=> Diphosphate + Thiamin monophosphate (R03223, EC 2.5.1.3). Catalysed by thiamine-phosphate pyrophosphorylase: LBFF_0840.

[Further reactions]
- Adenylyl-[sulfur-carrier protein] => Thiocarboxy-[sulfur-carrier protein]. [Enzyme]-S-sulfanylcysteine + Adenylyl-[sulfur-carrier protein] + Reduced acceptor <=> AMP + Thiocarboxy-[sulfur-carrier protein] + [Enzyme]-cysteine + Acceptor (R07461, EC 2.8.1.4). Catalysed by tRNA uracil 4-sulfurtransferase: LBFF_0504.
- 4-Amino-5-hydroxymethyl-2-methylpyrimidine diphosphate + 2-(2-Carboxy-4-methylthiazol-5-yl)ethyl phosphate => Thiamin monophosphate. 4-Amino-5-hydroxymethyl-2-methylpyrimidine diphosphate + 2-(2-Carboxy-4-methylthiazol-5-yl)ethyl phosphate <=> Thiamin monophosphate + Diphosphate + CO2 (R10712, EC 2.5.1.3). Catalysed by thiamine-phosphate pyrophosphorylase: LBFF_0840.
- Thiamin monophosphate => Thiamine. Thiamin monophosphate + H2O <=> Thiamine + Orthophosphate (R02135, EC 3.1.3.100). Catalysed by ribosome biogenesis GTPase / thiamine phosphate phosphatase: LBFF_1359.
- Thiamine => Thiamin diphosphate. ATP + Thiamine <=> AMP + Thiamin diphosphate (R00619, EC 2.7.6.2). Catalysed by thiamine pyrophosphokinase: LBFF_1357.
- Thiamin diphosphate => Thiamin monophosphate. Thiamin diphosphate + H2O <=> Thiamin monophosphate + Orthophosphate (R00615, EC 3.6.1.-). Catalysed by ribosome biogenesis GTPase / thiamine phosphate phosphatase: LBFF_1359.
- Thiamin diphosphate => Thiamin triphosphate. Thiamin diphosphate + ADP <=> Thiamin triphosphate + AMP (R11319, EC 2.7.4.3). Catalysed by adenylate kinase: LBFF_1648.
- D-Glyceraldehyde 3-phosphate + Pyruvate => 1-Deoxy-D-xylulose 5-phosphate. Pyruvate + D-Glyceraldehyde 3-phosphate <=> 1-Deoxy-D-xylulose 5-phosphate + CO2 (R05636, EC 2.2.1.7). Catalysed by 1-deoxy-D-xylulose-5-phosphate synthase: LBFF_1807, LBFF_1096.
- [Enzyme]-cysteine + L-Cysteine => [Enzyme]-S-sulfanylcysteine. [Enzyme]-cysteine + L-Cysteine <=> [Enzyme]-S-sulfanylcysteine + L-Alanine (R07460, EC 2.8.1.7). Catalysed by cysteine desulfurase: LBFF_0503, LBFF_0825.

This pathway is Thiamine metabolism - Limosilactobacillus fermentum F-6.
KEGG pathway lff00730
Class: Metabolism > Metabolism of cofactors and vitamins

[Modules complete in this genome]
- Thiamine salvage pathway, HMP/HET => TMP (M00899)
